Phosphatidylethanolamine biosynthesis in Cardinalis cardinalis

Class: Phospholipid metabolism. Proteins placed by automatic annotation (unreviewed entries).

Other members. Genes: Pisd (CARCAR_R13614, A0A7K5MCN9), Pcyt2 (CARCAR_R13528, A0A7K5MK12)
